Pyridoxine 5'-phosphate biosynthesis in Orthonyx spaldingii

Class: Cofactor biosynthesis. Proteins placed by automatic annotation (unreviewed entries).

Sub-pathway: pyridoxine 5'-phosphate from D-erythrose 4-phosphate
Step 3 of 5: phosphoserine transaminase (EC 2.6.1.52). Genes: Psat1 (ORTSPA_R05645, A0A7K8GKZ5)
  O-phospho-L-serine + 2-oxoglutarate = 3-phosphooxypyruvate + L-glutamate [RHEA:14329]
